# Galactose metabolism - Mycoplasmoides genitalium G37
KEGG pathway mge00052
Organism: Mycoplasmoides genitalium G37 (Prokaryotes > Bacteria > Mycoplasmatota > Mycoplasmoides)
The steps and any description are KEGG's general ones. This genome's genes are matched to them by orthology.
Class: Metabolism > Carbohydrate metabolism

## UDP-Galf biosynthesis, UDP-Glc => UDP-Galf (module M01004, complete in this genome)
Step 1: UDP-glucose <=> UDP-alpha-D-galactose (R00291, EC 5.1.3.2). Catalysed by UDP-glucose 4-epimerase: galE (MG_118).
Step 2: UDP-alpha-D-galactose <=> UDP-alpha-D-galactofuranose (R00505, EC 5.4.99.9). Catalysed by UDP-galactopyranose mutase: MG_137.

## Further reactions
  D-Tagatose 6-phosphate <=> D-Tagatose 1,6-bisphosphate. D-Tagatose 6-phosphate + ATP <=> D-Tagatose 1,6-bisphosphate + ADP (R03236, EC 2.7.1.11). Catalysed by 6-phosphofructokinase 1: pfk (MG_215).
  D-Tagatose 6-phosphate <=> D-Tagatose 1,6-bisphosphate. CTP + D-Tagatose 6-phosphate <=> CDP + D-Tagatose 1,6-bisphosphate (R03237, EC 2.7.1.11). Catalysed by 6-phosphofructokinase 1: pfk.
  D-Tagatose 6-phosphate <=> D-Tagatose 1,6-bisphosphate. UTP + D-Tagatose 6-phosphate <=> UDP + D-Tagatose 1,6-bisphosphate (R03238, EC 2.7.1.11). Catalysed by 6-phosphofructokinase 1: pfk.
  D-Tagatose 6-phosphate <=> D-Tagatose 1,6-bisphosphate. ITP + D-Tagatose 6-phosphate <=> IDP + D-Tagatose 1,6-bisphosphate (R03239, EC 2.7.1.11). Catalysed by 6-phosphofructokinase 1: pfk.
  D-Glucose 1-phosphate <=> UDP-glucose. UTP + D-Glucose 1-phosphate <=> Diphosphate + UDP-glucose (R00289, EC 2.7.7.9). Catalysed by UTP--glucose-1-phosphate uridylyltransferase: galU (MG_453).

## Modules complete in this genome
  UDP-Galf biosynthesis, UDP-Glc => UDP-Galf (M01004)
